MapMan bin: External stimuli response > pathogen > defense mechanisms > systemic acquired resistance (SAR) > pipecolic acid metabolism > cyclodeaminase (SARD4)
Species: Oropetium thomaeum
Database: MapMan bin assignment (PLAZA 5.0)
Identifier: 26.9.3.1.5.2
Parent bin: External stimuli response > pathogen > defense mechanisms > systemic acquired resistance (SAR) > pipecolic acid metabolism

Genes assigned to this bin (1):
- Ot_Chr1_g21695
